Alpha-ribazole biosynthesis in Streptomyces jumonjinensis

Class: Nucleoside biosynthesis. Proteins placed by automatic annotation (unreviewed entries).

Sub-pathway: alpha-ribazole from 5,6-dimethylbenzimidazole
Step 1 of 2: nicotinate-nucleotide--dimethylbenzimidazole phosphoribosyltransferase (EC 2.4.2.21). Genes: cobT (FF041_10270, A0A646KF41), cobT (FF041_12670, A0A646KFP4)
  5,6-dimethylbenzimidazole + nicotinate beta-D-ribonucleotide = alpha-ribazole 5'-phosphate + nicotinate + H(+) [RHEA:11196]
